Organism: Maribacter aquivivus. Proteins placed by automatic annotation (unreviewed entries).

Sub-pathway: AMP from IMP
Step 1 of 2: adenylosuccinate synthase (EC 6.3.4.4). Genes: purA (SAMN04488007_3221, A0A1M6TH01)
  IMP + L-aspartate + GTP = N(6)-(1,2-dicarboxyethyl)-AMP + GDP + phosphate + 2 H(+) [RHEA:15753]
Step 2 of 2: adenylosuccinate lyase (EC 4.3.2.2). Genes: SAMN04488007_2656 (A0A1M6RAY4)
  N(6)-(1,2-dicarboxyethyl)-AMP = fumarate + AMP [RHEA:16853]
  (2S)-2-[5-amino-1-(5-phospho-beta-D-ribosyl)imidazole-4-carboxamido]succinate = 5-amino-1-(5-phospho-beta-D-ribosyl)imidazole-4-carboxamide + fumarate [RHEA:23920]

Pathway: AMP biosynthesis via de novo pathway (purine metabolism) in Maribacter aquivivus.
